UMP biosynthesis via de novo pathway in Caldilinea aerophila DSM 14535 = NBRC 104270

Class: Pyrimidine metabolism. Proteins placed by automatic annotation (unreviewed entries).

Sub-pathway: (S)-dihydroorotate from bicarbonate
Step 1 of 3: carbamoyl-phosphate synthase (glutamine-hydrolyzing) (EC 6.3.5.5); glutaminase (EC 3.5.1.2). Genes: carA (CLDAP_16750, I0I377)
  hydrogencarbonate + L-glutamine + 2 ATP + H2O = carbamoyl phosphate + L-glutamate + 2 ADP + phosphate + 2 H(+) [RHEA:18633]
  L-glutamine + H2O = L-glutamate + NH4(+) [RHEA:15889]
Step 1 of 3: carbamoyl-phosphate synthase (glutamine-hydrolyzing) (EC 6.3.5.5); carbamoyl-phosphate synthase (ammonia) (EC 6.3.4.16). Genes: carB (CLDAP_14630, I0I2L5)
  hydrogencarbonate + L-glutamine + 2 ATP + H2O = carbamoyl phosphate + L-glutamate + 2 ADP + phosphate + 2 H(+) [RHEA:18633]
  hydrogencarbonate + NH4(+) + 2 ATP = carbamoyl phosphate + 2 ADP + phosphate + 2 H(+) [RHEA:18029]
Step 2 of 3: aspartate carbamoyltransferase (EC 2.1.3.2). Genes: pyrB (CLDAP_28640, I0I6L6)
  carbamoyl phosphate + L-aspartate = N-carbamoyl-L-aspartate + phosphate + H(+) [RHEA:20013]

Sub-pathway: UMP from orotate
Step 2 of 2: orotidine-5'-phosphate decarboxylase (EC 4.1.1.23); orotate phosphoribosyltransferase (EC 2.4.2.10). Genes: pyrF (CLDAP_25050, I0I5K7)
  orotidine 5'-phosphate + H(+) = UMP + CO2 [RHEA:11596]
  orotidine 5'-phosphate + diphosphate = orotate + 5-phospho-alpha-D-ribose 1-diphosphate [RHEA:10380]

Not placed at a step:
Member. Genes: pyrD (CLDAP_25040, I0I5K6)
  (S)-dihydroorotate + A = orotate + AH2 [RHEA:18073]
Other members. Genes: CLDAP_36880 (I0I8Z0)
